A KEGG organism pathway
Organism: Gardnerella vaginalis HMP9231 (Prokaryotes > Bacteria > Actinomycetota > Gardnerella)
The steps and any description are KEGG's general ones. This genome's genes are matched to them by orthology.

[Reaction sequence 1]
1. 5-Phospho-alpha-D-ribose 1-diphosphate + L-Glutamine => 5-Phosphoribosylamine. 5-Phosphoribosylamine + Diphosphate + L-Glutamate <=> L-Glutamine + 5-Phospho-alpha-D-ribose 1-diphosphate + H2O (R01072, EC 2.4.2.14). Catalysed by amidophosphoribosyltransferase: purF (HMPREF9231_0693).
2. 5-Phosphoribosylamine => 5'-Phosphoribosylglycinamide. ATP + 5-Phosphoribosylamine + Glycine <=> ADP + Orthophosphate + 5'-Phosphoribosylglycinamide (R04144, EC 6.3.4.13). Catalysed by phosphoribosylamine---glycine ligase: purD (HMPREF9231_0691).
3. 5'-Phosphoribosylglycinamide => 5'-Phosphoribosyl-N-formylglycinamide. Formate + ATP + 5'-Phosphoribosylglycinamide <=> ADP + Orthophosphate + 5'-Phosphoribosyl-N-formylglycinamide (R06974, EC 6.3.1.21). Catalysed by phosphoribosylglycinamide formyltransferase 2: HMPREF9231_0696.
4. 5'-Phosphoribosyl-N-formylglycinamide => 2-(Formamido)-N1-(5'-phosphoribosyl)acetamidine. ATP + 5'-Phosphoribosyl-N-formylglycinamide + L-Glutamine + H2O <=> ADP + Orthophosphate + 2-(Formamido)-N1-(5'-phosphoribosyl)acetamidine + L-Glutamate (R04463, EC 6.3.5.3). Catalysed by phosphoribosylformylglycinamidine synthase: HMPREF9231_0694.
5. 2-(Formamido)-N1-(5'-phosphoribosyl)acetamidine => Aminoimidazole ribotide. ATP + 2-(Formamido)-N1-(5'-phosphoribosyl)acetamidine <=> ADP + Orthophosphate + Aminoimidazole ribotide (R04208, EC 6.3.3.1). Catalysed by phosphoribosylformylglycinamidine cyclo-ligase: purM (HMPREF9231_0692).
6. Aminoimidazole ribotide => 5-Carboxyamino-1-(5-phospho-D-ribosyl)imidazole. ATP + Aminoimidazole ribotide + HCO3- <=> ADP + Orthophosphate + 5-Carboxyamino-1-(5-phospho-D-ribosyl)imidazole (R07404, EC 6.3.4.18). Catalysed by 5-(carboxyamino)imidazole ribonucleotide synthase: purK (HMPREF9231_0686).
7. 5-Carboxyamino-1-(5-phospho-D-ribosyl)imidazole <=> 1-(5-Phospho-D-ribosyl)-5-amino-4-imidazolecarboxylate (R07405, EC 5.4.99.18). Catalysed by 5-(carboxyamino)imidazole ribonucleotide mutase: purE (HMPREF9231_0685).
8. 1-(5-Phospho-D-ribosyl)-5-amino-4-imidazolecarboxylate <=> 1-(5'-Phosphoribosyl)-5-amino-4-(N-succinocarboxamide)-imidazole. ATP + 1-(5-Phospho-D-ribosyl)-5-amino-4-imidazolecarboxylate + L-Aspartate <=> ADP + Orthophosphate + 1-(5'-Phosphoribosyl)-5-amino-4-(N-succinocarboxamide)-imidazole (R04591, EC 6.3.2.6). Catalysed by phosphoribosylaminoimidazole-succinocarboxamide synthase: purC (HMPREF9231_0695).
9. 1-(5'-Phosphoribosyl)-5-amino-4-(N-succinocarboxamide)-imidazole <=> 1-(5'-Phosphoribosyl)-5-amino-4-imidazolecarboxamide. 1-(5'-Phosphoribosyl)-5-amino-4-(N-succinocarboxamide)-imidazole <=> Fumarate + 1-(5'-Phosphoribosyl)-5-amino-4-imidazolecarboxamide (R04559, EC 4.3.2.2). Catalysed by adenylosuccinate lyase: HMPREF9231_0908.
10. 1-(5'-Phosphoribosyl)-5-amino-4-imidazolecarboxamide => 1-(5'-Phosphoribosyl)-5-formamido-4-imidazolecarboxamide. 10-Formyltetrahydrofolate + 1-(5'-Phosphoribosyl)-5-amino-4-imidazolecarboxamide <=> Tetrahydrofolate + 1-(5'-Phosphoribosyl)-5-formamido-4-imidazolecarboxamide (R04560, EC 2.1.2.3). Catalysed by phosphoribosylaminoimidazolecarboxamide formyltransferase / IMP cyclohydrolase: HMPREF9231_0718.
11. 1-(5'-Phosphoribosyl)-5-formamido-4-imidazolecarboxamide <=> IMP. IMP + H2O <=> 1-(5'-Phosphoribosyl)-5-formamido-4-imidazolecarboxamide (R01127, EC 3.5.4.10). Catalysed by phosphoribosylaminoimidazolecarboxamide formyltransferase / IMP cyclohydrolase: HMPREF9231_0718.

[Reaction sequence 2 (genes listed for only part of it)]
1. IMP => Xanthosine 5'-phosphate. IMP + NAD+ + H2O <=> Xanthosine 5'-phosphate + NADH + H+ (R01130, EC 1.1.1.205). Catalysed by IMP dehydrogenase: guaB (HMPREF9231_0628), HMPREF9231_0768.
2. Xanthosine 5'-phosphate => GMP. ATP + Xanthosine 5'-phosphate + Ammonia <=> AMP + Diphosphate + GMP (R01230, EC 6.3.5.2). Catalysed by GMP synthase (glutamine-hydrolysing): guaA (HMPREF9231_0973). Alternatively: ATP + Xanthosine 5'-phosphate + L-Glutamine + H2O <=> AMP + Diphosphate + GMP + L-Glutamate (R01231, EC 6.3.5.2). Catalysed by GMP synthase (glutamine-hydrolysing): guaA.
3. GMP <=> GDP. ATP + GMP <=> ADP + GDP (R00332, EC 2.7.4.8). Catalysed by guanylate kinase: gmk (HMPREF9231_0804).
4. GDP <=> GTP. Reaction R00330. No gene is listed for this step.

[Reaction sequence 3 (genes listed for only part of it)]
1. IMP => N6-(1,2-Dicarboxyethyl)-AMP. GTP + IMP + L-Aspartate <=> GDP + Orthophosphate + N6-(1,2-Dicarboxyethyl)-AMP (R01135, EC 6.3.4.4). Catalysed by adenylosuccinate synthase: purA (HMPREF9231_1337).
2. N6-(1,2-Dicarboxyethyl)-AMP => AMP. N6-(1,2-Dicarboxyethyl)-AMP <=> Fumarate + AMP (R01083, EC 4.3.2.2). Catalysed by adenylosuccinate lyase: HMPREF9231_0908.
3. AMP <=> ADP. ATP + AMP <=> 2 ADP (R00127, EC 2.7.4.3). Catalysed by adenylate kinase: HMPREF9231_0258.
4. ADP <=> ATP. Reaction R00331. No gene is listed for this step.

[Further reactions]
* Adenosine => Inosine. Adenosine + H2O <=> Inosine + Ammonia (R01560, EC 3.5.4.4). Catalysed by purine-nucleoside/S-methyl-5'-thioadenosine phosphorylase / adenosine deaminase: HMPREF9231_1217.
* Inosine <=> Hypoxanthine. Inosine + Orthophosphate <=> Hypoxanthine + alpha-D-Ribose 1-phosphate (R01863, EC 2.4.2.1). Catalysed by purine-nucleoside/S-methyl-5'-thioadenosine phosphorylase / adenosine deaminase: HMPREF9231_1217.
* Guanosine <=> Guanine. Guanosine + Orthophosphate <=> Guanine + alpha-D-Ribose 1-phosphate (R02147, EC 2.4.2.1). Catalysed by purine-nucleoside/S-methyl-5'-thioadenosine phosphorylase / adenosine deaminase: HMPREF9231_1217.
* D-Ribose 5-phosphate => 5-Phospho-alpha-D-ribose 1-diphosphate. ATP + D-Ribose 5-phosphate <=> AMP + 5-Phospho-alpha-D-ribose 1-diphosphate (R01049, EC 2.7.6.1). Catalysed by ribose-phosphate pyrophosphokinase: prs (HMPREF9231_0378), prs (HMPREF9231_0708).
* 1-(5'-Phosphoribosyl)-5-amino-4-imidazolecarboxamide <=> 5-Amino-4-imidazolecarboxyamide. 1-(5'-Phosphoribosyl)-5-amino-4-imidazolecarboxamide + Diphosphate <=> 5-Amino-4-imidazolecarboxyamide + 5-Phospho-alpha-D-ribose 1-diphosphate (R04378, EC 2.4.2.7). Catalysed by adenine phosphoribosyltransferase: apt (HMPREF9231_0716).
* Hypoxanthine => IMP. IMP + Diphosphate <=> Hypoxanthine + 5-Phospho-alpha-D-ribose 1-diphosphate (R01132, EC 2.4.2.8). Catalysed by hypoxanthine phosphoribosyltransferase: hpt (HMPREF9231_1114).
* dAMP <=> dADP. ATP + dAMP <=> ADP + dADP (R01547, EC 2.7.4.3). Catalysed by adenylate kinase: HMPREF9231_0258.
* AMP <=> Adenine. AMP + Diphosphate <=> Adenine + 5-Phospho-alpha-D-ribose 1-diphosphate (R00190, EC 2.4.2.7). Catalysed by adenine phosphoribosyltransferase: apt.
* Inosine => Hypoxanthine. Inosine + H2O <=> Hypoxanthine + D-Ribose (R01770, EC 3.2.2.2). Catalysed by inosine/uridine nucleosidase: HMPREF9231_0391.
* Adenosine <=> Adenine. Adenosine + Orthophosphate <=> Adenine + alpha-D-Ribose 1-phosphate (R01561, EC 2.4.2.1). Catalysed by purine-nucleoside/S-methyl-5'-thioadenosine phosphorylase / adenosine deaminase: HMPREF9231_1217.
* Xanthine => Xanthosine 5'-phosphate. Xanthosine 5'-phosphate + Diphosphate <=> Xanthine + 5-Phospho-alpha-D-ribose 1-diphosphate (R02142, EC 2.4.2.22, 2.4.2.8). Catalysed by hypoxanthine phosphoribosyltransferase: hpt; xanthine phosphoribosyltransferase: xpt (HMPREF9231_0433).
* ADP => dADP. dADP + Thioredoxin disulfide + H2O <=> Thioredoxin + ADP (R02017, EC 1.17.4.1). Catalysed by ribonucleoside-diphosphate reductase alpha chain: HMPREF9231_0189; ribonucleoside-diphosphate reductase beta chain: HMPREF9231_0188.
* ATP => dATP. ATP + Formate <=> dATP + CO2 + H2O (R11634, EC 1.1.98.6). Catalysed by ribonucleoside-triphosphate reductase (formate): nrdD (HMPREF9231_1131).
* Guanine => GMP. GMP + Diphosphate <=> Guanine + 5-Phospho-alpha-D-ribose 1-diphosphate (R01229, EC 2.4.2.22, 2.4.2.8). Catalysed by hypoxanthine phosphoribosyltransferase: hpt; xanthine phosphoribosyltransferase: xpt.
* GDP => dGDP. dGDP + Thioredoxin disulfide + H2O <=> GDP + Thioredoxin (R02019, EC 1.17.4.1). Catalysed by ribonucleoside-diphosphate reductase alpha chain: HMPREF9231_0189; ribonucleoside-diphosphate reductase beta chain: HMPREF9231_0188.
* dGTP => dGMP. dGTP + H2O <=> dGMP + Diphosphate (R01855, EC 3.6.1.-). Catalysed by XTP/dITP diphosphohydrolase: HMPREF9231_1158.
* dGMP <=> dGDP. ATP + dGMP <=> ADP + dGDP (R02090, EC 2.7.4.8). Catalysed by guanylate kinase: gmk.
* N6-Succino-2-amino-2'-deoxyadenylate => dZMP. N6-Succino-2-amino-2'-deoxyadenylate <=> dZMP + Fumarate (R12851, EC 4.3.2.2). Catalysed by adenylosuccinate lyase: HMPREF9231_0908.
* dZMP => dZDP. dZMP + ATP <=> dZDP + ADP (R12852, EC 2.7.4.8). Catalysed by guanylate kinase: gmk.
* dGTP => Deoxyguanosine. dGTP + H2O <=> Deoxyguanosine + Triphosphate (R01856, EC 3.1.5.1). Catalysed by dGTPase: HMPREF9231_0660.
* GTP => Guanosine 3'-diphosphate 5'-triphosphate. ATP + GTP <=> AMP + Guanosine 3'-diphosphate 5'-triphosphate (R00429, EC 2.7.6.5). Catalysed by GTP diphosphokinase / guanosine-3',5'-bis(diphosphate) 3'-diphosphatase: HMPREF9231_0928; GTP pyrophosphokinase: HMPREF9231_0426.
* Guanosine 3'-diphosphate 5'-triphosphate <=> Guanosine 3',5'-bis(diphosphate). Guanosine 3'-diphosphate 5'-triphosphate + H2O <=> Guanosine 3',5'-bis(diphosphate) + Orthophosphate (R03409, EC 3.6.1.11, 3.6.1.40). Catalysed by exopolyphosphatase / guanosine-5'-triphosphate,3'-diphosphate pyrophosphatase: HMPREF9231_0843.
* Guanosine 3',5'-bis(diphosphate) <=> GDP. Guanosine 3',5'-bis(diphosphate) + H2O <=> GDP + Diphosphate (R00336, EC 3.1.7.2). Catalysed by GTP diphosphokinase / guanosine-3',5'-bis(diphosphate) 3'-diphosphatase: HMPREF9231_0928.
* GTP => dGTP. GTP + Formate <=> dGTP + CO2 + H2O (R11633, EC 1.1.98.6). Catalysed by ribonucleoside-triphosphate reductase (formate): nrdD.
* ITP => IMP. ITP + H2O <=> IMP + Diphosphate (R00720, EC 3.6.1.66). Catalysed by XTP/dITP diphosphohydrolase: HMPREF9231_1158.
* alpha-D-Ribose 1-phosphate <=> D-Ribose 5-phosphate (R01057, EC 5.4.2.2). Catalysed by phosphoglucomutase: pgm (HMPREF9231_1168).
* XTP => Xanthosine 5'-phosphate. XTP + H2O <=> Xanthosine 5'-phosphate + Diphosphate (R02720, EC 3.6.1.66). Catalysed by XTP/dITP diphosphohydrolase: HMPREF9231_1158.
* dITP => 2'-Deoxyinosine 5'-phosphate. dITP + H2O <=> 2'-Deoxyinosine 5'-phosphate + Diphosphate (R03531, EC 3.6.1.66). Catalysed by XTP/dITP diphosphohydrolase: HMPREF9231_1158.

Name of this pathway: Purine metabolism - Gardnerella vaginalis HMP9231
KEGG pathway gvh00230
Class: Metabolism > Nucleotide metabolism

[Modules complete in this genome]
* De novo purine biosynthesis, PRPP + glutamine => IMP (M00048)
* PRPP biosynthesis, ribose-5P => PRPP (M00005)
